1816693.3 (emmamglass/ProbioticsAndWomensHealth): Taurine and hypotaurine metabolism
Organism: Bacillus massiliglaciei
4 reactions and 8 genes.
The model file names no subsystems; reactions are grouped by the subsystem or pathway that their identifiers have in BiGG, VMH, KEGG or MetaCyc, so a group may be only a fragment of its pathway.
Identifiers like bmur:ABE28_017110 are KEGG genes, often of other species, which seem to stand in for this genome's matching genes.

1. Acetate Kinase (Ec:2.7.2.1) (rxn34299_c), EC 2.7.2.15
   ATP + Acetate <=> ADP + Acetylphosphate  (cytosol)
   Genes: bmur:ABE28_017110 or achr:C2U31_11105

2. Acetyl-Coa:Phosphate Acetyltransferase (rxn34298_c), EC 2.3.1.8
   Phosphate + Acetyl-CoA <=> CoA + Acetylphosphate  (cytosol)
   Genes: bmur:ABE28_023105

3. (5-L-Glutamyl)-Peptide:Taurine 5-Glutamyltransferase (rxn06025_c), EC 2.3.2.2
   Taurine + (5-L-Glutamyl)-peptide <=> 5-Glutamyl-taurine + Peptide  (cytosol)
   Genes: bmur:ABE28_013400 or pbv:AR543_06835 or bon:A361_24670 or bli:BL02481

4. taurine:pyruvate aminotransferase (rxn03924_c), EC 2.6.1.77
   Pyruvate + Taurine <=> Sulfoacetaldehyde + L-Alanine  (cytosol)
   Genes: pbut:DTO10_00525

Genes: bmur:ABE28_017110, achr:C2U31_11105, bmur:ABE28_013400, pbv:AR543_06835, bon:A361_24670, bli:BL02481, bmur:ABE28_023105, pbut:DTO10_00525